A KEGG organism pathway
Organism: Planktomarina temperata (Prokaryotes > Bacteria > Alphaproteobacteria > Planktomarina)
Genes are placed on KEGG's reference pathway by orthology. The organism may not use every step.

## Reactions
- Malonyl-CoA + Acyl-carrier protein => Malonyl-[acyl-carrier protein]. Malonyl-CoA + Acyl-carrier protein <=> CoA + Malonyl-[acyl-carrier protein] (R01626, EC 2.3.1.39). Catalysed by [acyl-carrier-protein] S-malonyltransferase: RCA23_c18100.
- Apo-[acyl-carrier protein] => Acyl-carrier protein. CoA + Apo-[acyl-carrier protein] <=> Adenosine 3',5'-bisphosphate + Acyl-carrier protein (R01625, EC 2.7.8.7). Catalysed by holo-[acyl-carrier protein] synthase: acpS (RCA23_c25730).

## Other genes on the map
- RCA23_c15020: acyl carrier protein [K02078]
- acpP (RCA23_c18080): acyl carrier protein AcpP [K02078]

The pathway described above: Mycolic acid biosynthesis - Planktomarina temperata
KEGG pathway ptp00074
Class: Metabolism > Lipid metabolism

Mycolic acids are alpha-alkyl, beta-hydroxy long-chain fatty acids, which are essential components of the cell walls of mycobacteria and related bacteria such as Nocardia and Rhodococcus. The structures of mycolic acids are composed of a meromycolic chain and an alpha-branch. Functional groups and carbon chain lengths vary depending on the genus, species and strain levels of bacteria. Corynebacteria also synthesize mycolic acids, called corynomycolic acids, which are shorter and less modified than mycobacterial mycolic acids. In mycobacteria, the biosynthetic pathway starts with de novo synthesis and elongation of fatty acids by FAS I and FAS II, respectively. FAS II products undergo further elongation, desaturation and modification to produce meromycolic acids, while carboxylation of very-long-chain acyl-CoA further elongated by FAS I yields carboxyacyl-CoA (alpha-branch). Mycolic beta-ketoester formed by condensation of the activated meromycolic chain and the carboxylated acyl chain, upon reduction, leads to the mature mycolate, TMM (trehalose monomycolate). Mycolyltransferase (Ag85) then catalyzes the transfer of a mycolate from TMM to the cell wall arabinogalactan and to other TMMs to form mAGP and TDM (trehalose dimycolate), respectively.
